Organism: Rhodovastum atsumiense. Proteins placed by automatic annotation (unreviewed entries).

Sub-pathway: UMP from uracil
Step 1 of 1: uracil phosphoribosyltransferase (EC 2.4.2.9). Genes: upp (F1189_03020, A0A5M6J0R5)
  UMP + diphosphate = 5-phospho-alpha-D-ribose 1-diphosphate + uracil [RHEA:13017]

Pathway: UMP biosynthesis via salvage pathway (pyrimidine metabolism) in Rhodovastum atsumiense.
